Ssrp1
Organism: Mus musculus (translated from human by orthology)
Evidence: text mining, prediction, high-throughput screens or automatic expansion of pathway diagrams; not curated as such by hand
Identifier: Q08943
Protein name: FACT complex subunit SSRP1

Text-mined or predicted regulation:
1. E2f4 (Transcription factor E2F4) regulates transcription of Ssrp1 [ARACNe-GTEx, HTRIdb, PAZAR, DoRothEA confidence D; PMID 17531812]
2. Transcription factors without a cited paper, each regulates transcription of Ssrp1: Cebpa, Ctcf, Egr1, Ets1 [PAZAR, DoRothEA confidence D]; Myb, Tp63 [RegNetwork, TRED, DoRothEA confidence D]; Sp2 [ENCODE-proximal]
3. Phosphorylation at Ser278 by Csnk2a1 [PhosphoNetworks]
4. Phosphorylation at Ser444 by Csnk2a1 [PhosphoNetworks]
5. Phosphorylation at Ser668 by Csnk2a1 [PhosphoNetworks]
6. Phosphorylation at Ser672 by Csnk2a1 [PhosphoNetworks]